A KEGG organism pathway
Organism: Achromobacter mucicolens (Prokaryotes > Bacteria > Betaproteobacteria > Achromobacter)
Projected from a reference pathway through KEGG orthologs, so not all of it need apply to this organism.
Only part of this genome's gene assignments is listed here.

Reactions:
  1-Hydroxymethylnaphthalene => 1-Naphthaldehyde. 1-Hydroxymethylnaphthalene + NAD+ <=> 1-Naphthaldehyde + NADH + H+ (R06917, EC 1.1.1.1). Catalysed by alcohol dehydrogenase, propanol-preferring: adhP (PE062_16760).
  (2-Naphthyl)methanol => 2-Naphthaldehyde. (2-Naphthyl)methanol + NAD+ <=> 2-Naphthaldehyde + NADH + H+ (R06927, EC 1.1.1.1). Catalysed by alcohol dehydrogenase, propanol-preferring: adhP.

This pathway is Naphthalene degradation - Achromobacter mucicolens.
KEGG pathway amui00626
Class: Metabolism > Xenobiotics biodegradation and metabolism
